KDO(2)-lipid A biosynthesis in Kosakonia arachidis

Class: Glycolipid biosynthesis. Proteins placed by automatic annotation (unreviewed entries).

Sub-pathway: KDO(2)-lipid A from CMP-3-deoxy-D-manno-octulosonate and lipid IV(A)
Step 3 of 4: Kdo2-lipid IVA acyltransferase (EC 2.3.1.241). Genes: lpxL (SAMN05192562_101901, A0A1I6Z261)
  an alpha-Kdo-(2->4)-alpha-Kdo-(2->6)-lipid IVA + a fatty acyl-[ACP] = an alpha-Kdo-(2->4)-alpha-Kdo-(2->6)-(acyl)-lipid IVA + holo-[ACP] [RHEA:69396]
Step 4 of 4: acyl-Kdo2-lipid IVA acyltransferase (EC 2.3.1.243). Genes: lpxM (SAMN05192562_104520, A0A1I7D838)
  an alpha-Kdo-(2->4)-alpha-Kdo-(2->6)-(acyl)-lipid IVA + a fatty acyl-[ACP] = an alpha-Kdo-(2->4)-alpha-Kdo-(2->6)-lipid A + holo-[ACP] [RHEA:69400]

Not placed at a step:
Other members. Genes: acpP (SAMN05192562_101942, A0A1I6Z4H3)
